Ribosome - Obesumbacterium proteus
KEGG pathway opo03010
Organism: Obesumbacterium proteus (Prokaryotes > Bacteria > Enterobacteria > Obesumbacterium)
Derived from the reference map by orthology, which does not show that the pathway is active here.
Class: Genetic Information Processing > Translation

[Genes]
* DSM2777_01660: 16S ribosomal RNA [K01977]
* DSM2777_01845: 16S ribosomal RNA [K01977]
* DSM2777_02455: 16S ribosomal RNA [K01977]
* DSM2777_03500: 16S ribosomal RNA [K01977]
* DSM2777_03525: 16S ribosomal RNA [K01977]
* DSM2777_05355: 16S ribosomal RNA [K01977]
* DSM2777_06755: 16S ribosomal RNA [K01977]
* DSM2777_21255: 16S ribosomal RNA [K01977]
* DSM2777_01650: 23S ribosomal RNA [K01980]
* DSM2777_01835: 23S ribosomal RNA [K01980]
* DSM2777_02445: 23S ribosomal RNA [K01980]
* DSM2777_03515: 23S ribosomal RNA [K01980]
* DSM2777_03540: 23S ribosomal RNA [K01980]
* DSM2777_05370: 23S ribosomal RNA [K01980]
* DSM2777_06765: 23S ribosomal RNA [K01980]
* DSM2777_21245: 23S ribosomal RNA [K01980]
* rrf (DSM2777_01635): 5S ribosomal RNA [K01985]
* rrf (DSM2777_01645): 5S ribosomal RNA [K01985]
* rrf (DSM2777_01830): 5S ribosomal RNA [K01985]
* rrf (DSM2777_02440): 5S ribosomal RNA [K01985]
* rrf (DSM2777_03520): 5S ribosomal RNA [K01985]
* rrf (DSM2777_03545): 5S ribosomal RNA [K01985]
* rrf (DSM2777_05375): 5S ribosomal RNA [K01985]
* rrf (DSM2777_06770): 5S ribosomal RNA [K01985]
* rrf (DSM2777_21240): 5S ribosomal RNA [K01985]
* rpsA (DSM2777_13540): 30S ribosomal protein S1 [K02945]
* rpsB (DSM2777_07775): 30S ribosomal protein S2 [K02967]
* DSM2777_05175: 30S ribosomal protein S3 [K02982]
* DSM2777_05265: 30S ribosomal protein S4 [K02986]
* DSM2777_05230: 30S ribosomal protein S5 [K02988]
* rpsF (DSM2777_23070): 30S ribosomal protein S6 [K02990]
* DSM2777_05115: 30S ribosomal protein S7 [K02992]
* DSM2777_05215: 30S ribosomal protein S8 [K02994]
* DSM2777_06550: 30S ribosomal protein S9 [K02996]
* rpsJ (DSM2777_05140): 30S ribosomal protein S10 [K02946]
* DSM2777_05260: 30S ribosomal protein S11 [K02948]
* DSM2777_05110: 30S ribosomal protein S12 [K02950]
* DSM2777_05255: 30S ribosomal protein S13 [K02952]
* rpsN (DSM2777_05210): 30S ribosomal protein S14 [K02954]
* DSM2777_22830: 30S ribosomal protein S15 [K02956]
* rpsP (DSM2777_21335): 30S ribosomal protein S16 [K02959]
* DSM2777_05190: 30S ribosomal protein S17 [K02961]
* rpsR (DSM2777_23060): 30S ribosomal protein S18 [K02963]
* DSM2777_05165: 30S ribosomal protein S19 [K02965]
* rpsT (DSM2777_06925): 30S ribosomal protein S20 [K02968]
* rpsU (DSM2777_22270): 30S ribosomal protein S21 [K02970]
* DSM2777_01760: 50S ribosomal protein L1 [K02863]
* DSM2777_05160: 50S ribosomal protein L2 [K02886]
* DSM2777_05145: 50S ribosomal protein L3 [K02906]
* rplD (DSM2777_05150): 50S ribosomal protein L4 [K02926]
* DSM2777_05205: 50S ribosomal protein L5 [K02931]
* DSM2777_05220: 50S ribosomal protein L6 [K02933]
* rplI (DSM2777_23055): 50S ribosomal protein L9 [K02939]
* rplJ (DSM2777_01755): 50S ribosomal protein L10 [K02864]
* DSM2777_01765: 50S ribosomal protein L11 [K02867]
* rplL (DSM2777_01750): 50S ribosomal protein L7/L12 [K02935]
* DSM2777_06545: 50S ribosomal protein L13 [K02871]
* DSM2777_05195: 50S ribosomal protein L14 [K02874]
* DSM2777_05240: 50S ribosomal protein L15 [K02876]
* DSM2777_05180: 50S ribosomal protein L16 [K02878]
* rplQ (DSM2777_05275): 50S ribosomal protein L17 [K02879]
* DSM2777_05225: 50S ribosomal protein L18 [K02881]
* DSM2777_21320: 50S ribosomal protein L19 [K02884]
* rplT (DSM2777_16895): 50S ribosomal protein L20 [K02887]
* rplU (DSM2777_22935): 50S ribosomal protein L21 [K02888]
* rplV (DSM2777_05170): 50S ribosomal protein L22 [K02890]
* rplW (DSM2777_05155): 50S ribosomal protein L23 [K02892]
* rplX (DSM2777_05200): 50S ribosomal protein L24 [K02895]
* DSM2777_17650: 50S ribosomal protein L25 [K02897]
* rpmA (DSM2777_22930): 50S ribosomal protein L27 [K02899]
* rpmB (DSM2777_03150): 50S ribosomal protein L28 [K02902]
* DSM2777_05185: 50S ribosomal protein L29 [K02904]
* rpmD (DSM2777_05235): 50S ribosomal protein L30 [K02907]
* rpmE (DSM2777_03405): 50S ribosomal protein L31 [K02909]
* DSM2777_19505: 50S ribosomal protein L31 [K02909]
* rpmF (DSM2777_14705): 50S ribosomal protein L32 [K02911]
* rpmG (DSM2777_03155): 50S ribosomal protein L33 [K02913]
* rpmH (DSM2777_02680): 50S ribosomal protein L34 [K02914]
* DSM2777_16900: 50S ribosomal protein L35 [K02916]
* DSM2777_05250: 50S ribosomal protein L36 [K02919]
